External stimuli response > pathogen > pattern-triggered immunity (PTI) network > fungal elicitor response
Spirodela polyrhiza, MapMan bin assignment (PLAZA 5.0)

Identifier: 26.9.1.2
Parent bin: External stimuli response > pathogen > pattern-triggered immunity (PTI) network
Child terms with annotated genes: External stimuli response > pathogen > pattern-triggered immunity (PTI) network > fungal elicitor response > CERK1-LYK5 chitin receptor complex (1); External stimuli response > pathogen > pattern-triggered immunity (PTI) network > fungal elicitor response > chitin receptor protein kinase (CEBiP) (4); External stimuli response > pathogen > pattern-triggered immunity (PTI) network > fungal elicitor response > protein kinase (PBL27/RLCK185) (2)

External stimuli response > pathogen > pattern-triggered immunity (PTI) network > fungal elicitor response > CERK1-LYK5 chitin receptor complex (1):
- Spipo4G0065000

External stimuli response > pathogen > pattern-triggered immunity (PTI) network > fungal elicitor response > chitin receptor protein kinase (CEBiP) (4):
Spipo16G0014900, Spipo17G0024400, Spipo17G0024800, Spipo17G0025700

External stimuli response > pathogen > pattern-triggered immunity (PTI) network > fungal elicitor response > protein kinase (PBL27/RLCK185) (2):
- Spipo23G0030200
- Spipo3G0040700
